Organism: Vallicoccus soli. Proteins placed by automatic annotation (unreviewed entries).

Sub-pathway: 1-deoxy-D-xylulose 5-phosphate from D-glyceraldehyde 3-phosphate and pyruvate
Step 1 of 1: 1-deoxy-D-xylulose-5-phosphate synthase (EC 2.2.1.7). Genes: dxs (D5H78_08220, A0A3A3ZK56)
  D-glyceraldehyde 3-phosphate + pyruvate + H(+) = 1-deoxy-D-xylulose 5-phosphate + CO2 [RHEA:12605]

Pathway: 1-deoxy-D-xylulose 5-phosphate biosynthesis (metabolic intermediate biosynthesis) in Vallicoccus soli.
